Organism: Rattus norvegicus
Source: TargetScanHuman 8.0
Method: default predictions from seed matches in 3' UTRs; a lower score predicts stronger repression; sites lie in this species' sequence aligned to the human 3' UTR, and genes are matched by the human symbol

Cumulative weighted context++ score -0.4 or lower (7):
- Stc1 (stanniocalcin 1)
- Lin28b (lin-28 RNA binding posttranscriptional regulator B)
- Elavl4 (ELAV like RNA binding protein 4)
- Vav3 (vav guanine nucleotide exchange factor 3)
- Csnk2a2 (casein kinase 2 alpha 2)
- Ets1 (ETS proto-oncogene 1, transcription factor)
- Lrrtm1 (leucine rich repeat transmembrane neuronal 1)

Score from -0.4 to -0.2 (59):
Sox4 Ube2v2 Ppp6c Gata4 Eef1a1 Qki Osbp Mtf2 ZNF428 Apc Arid5b Eif4a2 Sos2 Ddx3y Anks1b Snrk Tesk2 Lrch2 Shisa6 H2az1 Pacs2 Eif4e3 Foxp2 Slc35a4 Ptprg
Fnip1 Dmrt2 Cdkn1a Cdca4 Sox5 Rab5c Rffl Ebf1 Chsy3 Letmd1 Eif4g2 Bhlhe41 Dgcr8 Foxg1 Map3k2 Osbpl1a Fzd8 Mycbp Med13 Ptar1 RAD51L3-RFFL Pdcd4 Hoxd10 Gabra1 Ptpdc1
Celf2 Dpysl2 Noct Tspan12 Rab11a Rnf145 Amot Scn2b Eif3j

Score weaker than -0.2, or not scored (104):
Ago3, Ankrd13c, Ankrd40, Arglu1, Arid2, Asb7, Bcl11b, C1h6orf120, Ccdc71l, Cdc27, Cdc6, Cdh2, Celsr1, Cfl2, Chd9, Clybl, Col4a3, Colq, Crp, Ddx3x, Derl2, Dyrk2, Eea1, Efnb1, Eif5,
Elavl2, Emc7, Eml4, Eya4, Fam110b, Fat1, Fbxo42, Fem1c, Fndc3a, Fzd4, Gjd2, Glyr1, Gpbp1, Gxylt1, Hic2, Hnrnpa2b1, Hnrnpc, Hoxd9, Hp1bp3, Il1rapl1, Kcnn3, Kdm7a, KIAA0141, Klf7, Klhl15,
Kpna3, Lcor, Lrp6, Lrrc8a, Macroh2a1, Mapk6, Med7, Meis1, Micos10, Mmp16, Mtmr3, Myh10, Nav2, Nlk, Nova1, Nrip1, Pogz, Ppp3cb, Ptbp2, Ptpn4, Ranbp9, Reep1, Rfx7, Rims1, Rnf152,
Rybp, Satb1, Scrn1, Secisbp2l, Slc24a2, Slc41a1, Snx2, Sox6, Sp3, Sp9, Spns2, Srcin1, Srpk2, Syap1, Tbc1d22b, Tcf12, Thra, Tle4, Tmbim6, Tshz2, Ubn2, Usp24, Vcpip1, Vkorc1l1, Xkr4,
Ybx1, Zeb2, Zic3, Zswim6

microRNA family: miR-208-3p (seed UAAGACG)
Members: rno-miR-208a-3p AUAAGACGAGCAAAAAGC; rno-miR-208b-3p AUAAGACGAACAAAAGGU
